Organism: Agrobacterium deltaense NCPPB 1641. Proteins placed by automatic annotation (unreviewed entries).

Sub-pathway: FAD from FMN
Step 1 of 1: FAD synthase (EC 2.7.7.2); riboflavin kinase (EC 2.7.1.26). Genes: ribF (AGR7A_Cc270072, A0A1S7TNS3)
  FMN + ATP + H(+) = FAD + diphosphate [RHEA:17237]
  riboflavin + ATP = FMN + ADP + H(+) [RHEA:14357]

Pathway: FAD biosynthesis (cofactor biosynthesis) in Agrobacterium deltaense NCPPB 1641.
